23S rRNA modification in Desulforapulum autotrophicum HRM2

Genome GCF_000020365.1 (Thermodesulfobacteriota); 6 of 12 orthologous groups present.

- RlmE, 23S rRNA U2552 (ribose-2'-O)-methylase RlmE/FtsJ (COG0293; EC 2.1.1.166): HRM2_RS01965 (WP_012662766.1, 203 aa)
  uridine(2552) in 23S rRNA + S-adenosyl-L-methionine = 2'-O-methyluridine(2552) in 23S rRNA + S-adenosyl-L-homocysteine + H(+)
- RlmK, 23S rRNA G2069 N7-methylase RlmK or C1962 C5-methylase RlmI (COG1092; EC 2.1.1.264): HRM2_RS22460 (WP_015906324.1, 321 aa)
  guanosine(2069) in 23S rRNA + S-adenosyl-L-methionine = N(2)-methylguanosine(2069) in 23S rRNA + S-adenosyl-L-homocysteine + H(+)
- RlmL, 23S rRNA G2445 N2-methylase RlmL (COG0116; EC 2.1.1.173): HRM2_RS09175 (WP_015903729.1, 403 aa), HRM2_RS24320 (WP_015906673.1, 391 aa)
  guanosine(2445) in 23S rRNA + S-adenosyl-L-methionine = N(2)-methylguanosine(2445) in 23S rRNA + S-adenosyl-L-homocysteine + H(+)
- RlmN, 23S rRNA A2503 and tRNA A37 adenine C2-methylase RlmN (COG0820; EC 2.1.1.192): HRM2_RS00045 (WP_012662383.1, 342 aa), HRM2_RS15320 (WP_015904948.1, 345 aa)
  (1) adenosine(2503) in 23S rRNA + 2 reduced [2Fe-2S]-[ferredoxin] + 2 S-adenosyl-L-methionine = 2-methyladenosine(2503) in 23S rRNA + 5'-deoxyadenosine + L-methionine + 2 oxidized [2Fe-2S]-[ferredoxin] + S-adenosyl-L-homocysteine. (2) adenosine(37) in tRNA + 2 reduced [2Fe-2S]-[ferredoxin] + 2 S-adenosyl-L-methionine = 2-methyladenosine(37) in tRNA + 5'-deoxyadenosine + L-methionine + 2 oxidized [2Fe-2S]-[ferredoxin] + S-adenosyl-L-homocysteine
- RlhA, 23S rRNA C2501 and tRNA U34 5'-hydroxylation protein RlhA/YrrN/YrrO (COG0826): HRM2_RS02755 (WP_041273585.1, 774 aa), HRM2_RS10440 (WP_015903979.1, 357 aa), HRM2_RS17500 (WP_015905357.1, 658 aa), HRM2_RS18005 (WP_015905457.1, 415 aa)
- RluA, 23S rRNA- or tRNA-specific pseudouridine synthase RluA (COG0564; EC 5.4.99.28;EC 5.4.99.29): HRM2_RS08370 (WP_015903579.1, 313 aa), HRM2_RS13130 (WP_015904509.1, 298 aa), HRM2_RS17690 (WP_015905396.1, 260 aa), HRM2_RS19920 (WP_083776663.1, 241 aa)
  uridine(32) in tRNA = pseudouridine(32) in tRNA; uridine(746) in 23S rRNA = pseudouridine(746) in 23S rRNA
Not found in this genome: RlmF (COG3129), RlmH (COG1576), RlmJ (COG2961), RlmM (COG2933), MrnC (COG1939), YhaM (COG3481)
